# Pantothenate and CoA biosynthesis - Paucimonas lemoignei
KEGG pathway plg00770
Organism: Paucimonas lemoignei (Prokaryotes > Bacteria > Betaproteobacteria > Paucimonas)
The steps and any description are KEGG's general ones. This genome's genes are matched to them by orthology.
Class: Metabolism > Metabolism of cofactors and vitamins

Coenzyme A biosynthesis, pantothenate => CoA (module M00120, complete in this genome)
(1) Pantothenate => D-4'-Phosphopantothenate. ATP + Pantothenate <=> ADP + D-4'-Phosphopantothenate (R03018, EC 2.7.1.33). Catalysed by type I pantothenate kinase: coaA (NCTC10937_04085); type III pantothenate kinase: coaX (NCTC10937_04889).
(2) D-4'-Phosphopantothenate => (R)-4'-Phosphopantothenoyl-L-cysteine. CTP + D-4'-Phosphopantothenate + L-Cysteine <=> CMP + Diphosphate + (R)-4'-Phosphopantothenoyl-L-cysteine (R04231, EC 6.3.2.5). Catalysed by phosphopantothenoylcysteine decarboxylase / phosphopantothenate---cysteine ligase: coaBC (NCTC10937_00183).
(3) (R)-4'-Phosphopantothenoyl-L-cysteine => Pantetheine 4'-phosphate. (R)-4'-Phosphopantothenoyl-L-cysteine <=> Pantetheine 4'-phosphate + CO2 (R03269, EC 4.1.1.36). Catalysed by phosphopantothenoylcysteine decarboxylase / phosphopantothenate---cysteine ligase: coaBC.
(4) Pantetheine 4'-phosphate <=> Dephospho-CoA. ATP + Pantetheine 4'-phosphate <=> Diphosphate + Dephospho-CoA (R03035, EC 2.7.7.3). Catalysed by pantetheine-phosphate adenylyltransferase: coaD (NCTC10937_00387).
(5) Dephospho-CoA => CoA. ATP + Dephospho-CoA <=> ADP + CoA (R00130, EC 2.7.1.24). Catalysed by dephospho-CoA kinase: coaE (NCTC10937_00979).

Pantothenate biosynthesis, valine/L-aspartate => pantothenate (module M00119, partly present)
(1) L-Valine <=> 3-Methyl-2-oxobutanoic acid. L-Valine + 2-Oxoglutarate <=> 3-Methyl-2-oxobutanoic acid + L-Glutamate (R01214, EC 2.6.1.42). Catalysed by branched-chain amino acid aminotransferase: ilvE (NCTC10937_01335).
(2) 3-Methyl-2-oxobutanoic acid => 2-Dehydropantoate. 5,10-Methylenetetrahydrofolate + 3-Methyl-2-oxobutanoic acid + H2O <=> Tetrahydrofolate + 2-Dehydropantoate (R01226, EC 2.1.2.11). Catalysed by 3-methyl-2-oxobutanoate hydroxymethyltransferase: panB (NCTC10937_04499).
(3) 2-Dehydropantoate <=> (R)-Pantoate. (R)-Pantoate + NADP+ <=> 2-Dehydropantoate + NADPH + H+ (R02472, EC 1.1.1.169). Catalysed by 2-dehydropantoate 2-reductase: panE (NCTC10937_01107), panE1 (NCTC10937_02257).
(4) New starting compound: L-Aspartate => beta-Alanine. Reaction R00489. No gene is listed for this step.
(5) (R)-Pantoate + beta-Alanine => Pantothenate. ATP + (R)-Pantoate + beta-Alanine <=> AMP + Diphosphate + Pantothenate (R02473, EC 6.3.2.1). Catalysed by pantoate--beta-alanine ligase: panC (NCTC10937_04500).

Further reactions
* 3-Aminopropanal => beta-Alanine. 3-Aminopropanal + NAD+ + H2O <=> beta-Alanine + NADH + H+ (R00904, EC 1.2.1.3). Catalysed by aldehyde dehydrogenase (NAD+): puuC3 (NCTC10937_02751), NCTC10937_01746, gbsA (NCTC10937_04418).
* Pantetheine 4'-phosphate <=> Dephospho-CoA. Dephospho-CoA + H2O <=> Pantetheine 4'-phosphate + AMP (R03036, EC 3.6.1.9). Catalysed by nucleoside triphosphate diphosphatase: mazG (NCTC10937_04042).
* Acyl-carrier protein => Pantetheine 4'-phosphate + Apo-[acyl-carrier protein]. Acyl-carrier protein + H2O <=> Pantetheine 4'-phosphate + Apo-[acyl-carrier protein] (R01623, EC 3.1.4.14). Catalysed by acyl carrier protein phosphodiesterase: acpH (NCTC10937_01225).
* Pyruvate => (S)-2-Acetolactate. (S)-2-Acetolactate + CO2 <=> 2 Pyruvate (R00226, EC 2.2.1.6). Catalysed by acetolactate synthase I/II/III large subunit: ilvI (NCTC10937_04477); acetolactate synthase I/III small subunit: ilvH (NCTC10937_04476).
* (S)-2-Acetolactate => (R)-2,3-Dihydroxy-3-methylbutanoate. (R)-2,3-Dihydroxy-3-methylbutanoate + NADP+ <=> (S)-2-Acetolactate + NADPH + H+ (R04439, EC 1.1.1.86). Catalysed by ketol-acid reductoisomerase: ilvC (NCTC10937_04475).
* (R)-2,3-Dihydroxy-3-methylbutanoate => 3-Methyl-2-oxobutanoic acid. (R)-2,3-Dihydroxy-3-methylbutanoate <=> 3-Methyl-2-oxobutanoic acid + H2O (R04441, EC 4.2.1.9). Catalysed by dihydroxy-acid dehydratase: ilvD_4 (NCTC10937_04978).
* 5,6-Dihydrouracil => 3-Ureidopropionate. 5,6-Dihydrouracil + H2O <=> 3-Ureidopropionate (R02269, EC 3.5.2.2). Catalysed by dihydropyrimidinase: dht (NCTC10937_00434).
* 3-Ureidopropionate => beta-Alanine. 3-Ureidopropionate + H2O <=> beta-Alanine + CO2 + Ammonia (R00905, EC 3.5.1.6). Catalysed by beta-ureidopropionase / N-carbamoyl-L-amino-acid hydrolase: amaB (NCTC10937_02676), hyuC2 (NCTC10937_02816).
* Pantetheine => Pantetheine 4'-phosphate. ATP + Pantetheine <=> ADP + Pantetheine 4'-phosphate (R02971, EC 2.7.1.33). Catalysed by type I pantothenate kinase: coaA; type III pantothenate kinase: coaX.
* N-((R)-Pantothenoyl)-L-cysteine => (R)-4'-Phosphopantothenoyl-L-cysteine. ATP + N-((R)-Pantothenoyl)-L-cysteine <=> ADP + (R)-4'-Phosphopantothenoyl-L-cysteine (R04391, EC 2.7.1.33). Catalysed by type I pantothenate kinase: coaA; type III pantothenate kinase: coaX.

Compounds on the reference map, across all species
CoA; Pyruvate; L-Aspartate; Adenosine 3',5'-bisphosphate; L-Cysteine; beta-Alanine; Uracil; 3-Methyl-2-oxobutanoic acid; L-Valine; Acyl-carrier protein; 5,6-Dihydrouracil; (R)-Pantoate; Spermine; Pantetheine; Pantothenate; Dephospho-CoA; 2-Dehydropantoate; (R)-4-Dehydropantoate; (R)-3,3-Dimethylmalate; Pantetheine 4'-phosphate; 3-Ureidopropionate; D-4'-Phosphopantothenate; Apo-[acyl-carrier protein]; N-((R)-Pantothenoyl)-L-cysteine; (R)-2,3-Dihydroxy-3-methylbutanoate; (R)-4'-Phosphopantothenoyl-L-cysteine; 3-Aminopropanal; Pantothenol; (S)-2-Acetolactate; (R)-4-Phosphopantoate

Modules complete in this genome
* Valine/isoleucine biosynthesis, pyruvate => valine / 2-oxobutanoate => isoleucine (M00019)
* Coenzyme A biosynthesis, pantothenate => CoA (M00120)

Related pathways
* Glycolysis / Gluconeogenesis; Pyrimidine metabolism; Alanine, aspartate and glutamate metabolism; Cysteine and methionine metabolism; Arginine and proline metabolism; beta-Alanine metabolism; Propanoate metabolism
